# Ascorbate and aldarate metabolism - Ictidomys tridecemlineatus (thirteen-lined ground squirrel)
KEGG pathway iti00053
Organism: Ictidomys tridecemlineatus (thirteen-lined ground squirrel) (Eukaryotes > Animals > Mammals > Rodents)
The steps and any description are KEGG's general ones. This genome's genes are matched to them by orthology.
Class: Metabolism > Carbohydrate metabolism

Ascorbate biosynthesis, animals, glucose-1P => ascorbate (module M00129, complete in this genome)
1. D-Glucose 1-phosphate => UDP-glucose. UTP + D-Glucose 1-phosphate <=> Diphosphate + UDP-glucose (R00289, EC 2.7.7.9). Catalysed by UTP--glucose-1-phosphate uridylyltransferase: Ugp2 (101976525).
2. UDP-glucose => UDP-glucuronate. UDP-glucose + H2O + 2 NAD+ <=> UDP-glucuronate + 2 NADH + 2 H+ (R00286, EC 1.1.1.22). Catalysed by UDPglucose 6-dehydrogenase: Ugdh (101959301).
3. UDP-glucuronate <=> beta-D-Glucuronoside. UDP-glucuronate + ROH <=> UDP + beta-D-Glucuronoside (R01383, EC 2.4.1.17). Catalysed by glucuronosyltransferase: 101968812, 101969097, 101970443, 101971605, 101971786, 101971912, 101972208, 101972981, 101973439, 101974021, 101974308, 101974479, 101974755, 101974782, 101975342, 101975801, 101976079, 101976366.
4. beta-D-Glucuronoside => D-Glucuronate. H2O + beta-D-Glucuronoside <=> D-Glucuronate + Alcohol (R01478, EC 3.2.1.31). Catalysed by beta-glucuronidase: Gusb (101972107); klotho: Kl (101967242).
5. D-Glucuronate <=> L-Gulonate. L-Gulonate + NADP+ <=> D-Glucuronate + NADPH + H+ (R01481, EC 1.1.1.2). Catalysed by alcohol dehydrogenase (NADP+): Akr1a1 (101970592).
6. L-Gulonate <=> L-Gulono-1,4-lactone. L-Gulono-1,4-lactone + H2O <=> L-Gulonate (R02933, EC 3.1.1.17). Catalysed by gluconolactonase: Rgn (101955377), 106145470.
7. L-Gulono-1,4-lactone => Ascorbate. L-Gulono-1,4-lactone + Oxygen <=> L-xylo-Hexulonolactone + Hydrogen peroxide (R03184, EC 1.1.3.8). Catalysed by L-gulonolactone oxidase: 101974420. Then: Ascorbate <=> L-xylo-Hexulonolactone (R00647). Non-enzymatic. Alternatively: L-Gulono-1,4-lactone + Oxygen <=> Ascorbate + Hydrogen peroxide (R10053, EC 1.1.3.8). Catalysed by L-gulonolactone oxidase: 101974420.

Further reactions
* myo-Inositol => D-Glucuronate. myo-Inositol + Oxygen <=> D-Glucuronate + H2O (R01184, EC 1.13.99.1). Catalysed by inositol oxygenase: Miox (101977950).
* L-Galactose => L-Galactono-1,4-lactone. L-Galactose + NAD+ <=> L-Galactono-1,4-lactone + NADH + H+ (R07675, EC 1.1.1.122). Catalysed by D-threo-aldose 1-dehydrogenase: Hsd17b14 (120887890).
* UDP-glucuronate => D-Glucuronate. UDP-glucuronate + H2O <=> UDP + D-Glucuronate (R08615, EC 2.4.1.17). Catalysed by glucuronosyltransferase: 101968812, 101969097, 101970443, 101971605, 101971786, 101971912, 101972208, 101972981, 101973439, 101974021, 101974308, 101974479, 101974755, 101974782, 101975342, 101975801, 101976079, 101976366.
* D-Glucuronolactone <=> D-Glucarate. D-Glucuronolactone + NAD+ + 2 H2O <=> D-Glucarate + NADH + H+ (R02957, EC 1.2.1.3). Catalysed by aldehyde dehydrogenase (NAD+): Aldh16a1 (101958611), Aldh1b1 (101967100), Aldh3a2 (101967645), Aldh2 (101968053); aldehyde dehydrogenase family 9 member A1: Aldh9a1 (101956916); aldehyde dehydrogenase family 7 member A1: Aldh7a1 (101965063).
* 2,5-Dioxopentanoate <=> 2-Oxoglutarate. 2,5-Dioxopentanoate + NADP+ + H2O <=> 2-Oxoglutarate + NADPH + H+ (R00264, EC 1.2.1.3). Catalysed by aldehyde dehydrogenase (NAD+): Aldh16a1, Aldh1b1, Aldh3a2, Aldh2.

Modules complete in this genome
* Ascorbate biosynthesis, animals, glucose-1P => ascorbate (M00129)
